DNA damage response > DNA repair polymerase activities > DNA polymerase lambda (POLL)
Citrus clementina, MapMan bin assignment (PLAZA 5.0)

Identifier: 14.2.4
Parent bin: DNA damage response > DNA repair polymerase activities

Genes assigned to this bin (1):
- LOC18045197 (DNA polymerase lambda)
